Tartrate degradation in Bradyrhizobium jicamae

Class: Carbohydrate acid metabolism. Proteins placed by automatic annotation (unreviewed entries).

Sub-pathway: 2-hydroxy-3-oxosuccinate from L-tartrate
Step 1 of 1: tartrate decarboxylase (EC 4.1.1.73); tartrate dehydrogenase (EC 1.1.1.93); D-malate dehydrogenase (decarboxylating) (EC 1.1.1.83). Genes: CQ12_22065 (A0A0R3LU74)
  (2R,3R)-tartrate + H(+) = (R)-glycerate + CO2 [RHEA:13317]
  (2R,3R)-tartrate + NAD(+) = 2-hydroxy-3-oxosuccinate + NADH + H(+) [RHEA:15209]
  tartrate + NAD(+) = 2-hydroxy-3-oxosuccinate + NADH + H(+) [RHEA:18853]
  (R)-malate + NAD(+) = pyruvate + CO2 + NADH [RHEA:18365]
  (2R,3S)-tartrate + NAD(+) = 2-hydroxy-3-oxosuccinate + NADH + H(+) [RHEA:16457]
Step 1 of 1: tartrate dehydrogenase (EC 1.1.1.93); tartrate decarboxylase (EC 4.1.1.73); D-malate dehydrogenase (decarboxylating) (EC 1.1.1.83). Genes: CQ12_12825 (A0A0R3KNA9)
  (2R,3S)-tartrate + NAD(+) = 2-hydroxy-3-oxosuccinate + NADH + H(+) [RHEA:16457]
  (2R,3R)-tartrate + H(+) = (R)-glycerate + CO2 [RHEA:13317]
  (R)-malate + NAD(+) = pyruvate + CO2 + NADH [RHEA:18365]
  (2R,3R)-tartrate + NAD(+) = 2-hydroxy-3-oxosuccinate + NADH + H(+) [RHEA:15209]
  tartrate + NAD(+) = 2-hydroxy-3-oxosuccinate + NADH + H(+) [RHEA:18853]
